Pathway: Lipoic acid metabolism - Aggregatibacter segnis
KEGG pathway aseg00785
Organism: Aggregatibacter segnis (Prokaryotes > Bacteria > other Gammaproteobacteria > Aggregatibacter)
Projected from a reference pathway through KEGG orthologs, so not all of it need apply to this organism.
Class: Metabolism > Metabolism of cofactors and vitamins

Pyruvate oxidation, pyruvate => acetyl-CoA (module M00307, complete in this genome)
1) Pyruvate + Thiamin diphosphate => 2-(alpha-Hydroxyethyl)thiamine diphosphate. Pyruvate + Thiamin diphosphate <=> 2-(alpha-Hydroxyethyl)thiamine diphosphate + CO2 (R00014, EC 1.2.4.1). Catalysed by pyruvate dehydrogenase E1 component: aceE (NCTC10977_01290).
2) 2-(alpha-Hydroxyethyl)thiamine diphosphate + Enzyme N6-(lipoyl)lysine <=> [Dihydrolipoyllysine-residue acetyltransferase] S-acetyldihydrolipoyllysine + Thiamin diphosphate (R03270, EC 1.2.4.1). Catalysed by pyruvate dehydrogenase E1 component: aceE.
3) [Dihydrolipoyllysine-residue acetyltransferase] S-acetyldihydrolipoyllysine => Acetyl-CoA + Enzyme N6-(dihydrolipoyl)lysine. Acetyl-CoA + Enzyme N6-(dihydrolipoyl)lysine <=> CoA + [Dihydrolipoyllysine-residue acetyltransferase] S-acetyldihydrolipoyllysine (R02569, EC 2.3.1.12). Catalysed by pyruvate dehydrogenase E2 component (dihydrolipoyllysine-residue acetyltransferase): aceF (NCTC10977_01291).
  Alternative to steps 1-3: Pyruvate => Acetyl-CoA. Pyruvate + CoA + NAD+ <=> Acetyl-CoA + CO2 + NADH + H+ (R00209, EC 1.2.1.104). Catalysed by pyruvate dehydrogenase E1 component: aceE; dihydrolipoyl dehydrogenase: lpdA (NCTC10977_01292); pyruvate dehydrogenase E2 component (dihydrolipoyllysine-residue acetyltransferase): aceF.
4) Enzyme N6-(dihydrolipoyl)lysine <=> Enzyme N6-(lipoyl)lysine. Enzyme N6-(dihydrolipoyl)lysine + NAD+ <=> Enzyme N6-(lipoyl)lysine + NADH + H+ (R07618, EC 1.8.1.4). Catalysed by dihydrolipoyl dehydrogenase: lpdA.

Lipoic acid biosynthesis, plants and bacteria, octanoyl-ACP => dihydrolipoyl-E2/H (module M00881, complete in this genome)
1) Octanoyl-[acp] => [Lipoyl-carrier protein E2]-N6-octanoyl-L-lysine. Octanoyl-[acp] + Lipoyl-carrier protein E2 <=> [Lipoyl-carrier protein E2]-N6-octanoyl-L-lysine + Acyl-carrier protein (R12427, EC 2.3.1.181). Catalysed by lipoyl(octanoyl) transferase: lipB (NCTC10977_00823).
2) [Lipoyl-carrier protein E2]-N6-octanoyl-L-lysine => Enzyme N6-(dihydrolipoyl)lysine. [Lipoyl-carrier protein E2]-N6-octanoyl-L-lysine + [Fe-S] cluster scaffold protein carrying a [4Fe-4S]2+ cluster + 2 S-Adenosyl-L-methionine + 2 Reduced [2Fe-2S] ferredoxin + 8 H+ <=> Enzyme N6-(dihydrolipoyl)lysine + [Fe-S] cluster scaffold protein + 2 Hydrogen sulfide + 4 Fe2+ + 2 L-Methionine + 2 5'-Deoxyadenosine + 2 Oxidized [2Fe-2S] ferredoxin (R12423, EC 2.8.1.8). Catalysed by lipoyl synthase: lipA (NCTC10977_00824).
3) From the substrate of step 1: Octanoyl-[acp] => [Glycine cleavage system H]-N6-octanoyl-L-lysine. Octanoyl-[acp] + Glycine cleavage system H <=> [Glycine cleavage system H]-N6-octanoyl-L-lysine + Acyl-carrier protein (R12428, EC 2.3.1.181). Catalysed by lipoyl(octanoyl) transferase: lipB.
4) [Glycine cleavage system H]-N6-octanoyl-L-lysine => Dihydrolipoylprotein. [Glycine cleavage system H]-N6-octanoyl-L-lysine + [Fe-S] cluster scaffold protein carrying a [4Fe-4S]2+ cluster + 2 S-Adenosyl-L-methionine + 2 Reduced [2Fe-2S] ferredoxin + 8 H+ <=> Dihydrolipoylprotein + [Fe-S] cluster scaffold protein + 2 Hydrogen sulfide + 4 Fe2+ + 2 L-Methionine + 2 5'-Deoxyadenosine + 2 Oxidized [2Fe-2S] ferredoxin (R12424, EC 2.8.1.8). Catalysed by lipoyl synthase: lipA.

Further reactions
  Dihydrolipoylprotein <=> Lipoylprotein. Dihydrolipoylprotein + NAD+ <=> Lipoylprotein + NADH + H+ (R03815, EC 1.8.1.4). Catalysed by dihydrolipoyl dehydrogenase: lpdA.
  2-Oxoglutarate + Thiamin diphosphate => 3-Carboxy-1-hydroxypropyl-ThPP. 2-Oxoglutarate + Thiamin diphosphate <=> 3-Carboxy-1-hydroxypropyl-ThPP + CO2 (R00621, EC 1.2.4.2). Catalysed by 2-oxoglutarate dehydrogenase E1 component: sucA (NCTC10977_01102).
  3-Carboxy-1-hydroxypropyl-ThPP + Enzyme N6-(lipoyl)lysine <=> [Dihydrolipoyllysine-residue succinyltransferase] S-succinyldihydrolipoyllysine + Thiamin diphosphate (R03316, EC 1.2.4.2). Catalysed by 2-oxoglutarate dehydrogenase E1 component: sucA.
  [Dihydrolipoyllysine-residue succinyltransferase] S-glutaryldihydrolipoyllysine => Enzyme N6-(dihydrolipoyl)lysine + Glutaryl-CoA. Glutaryl-CoA + Enzyme N6-(dihydrolipoyl)lysine <=> CoA + [Dihydrolipoyllysine-residue succinyltransferase] S-glutaryldihydrolipoyllysine (R02571, EC 2.3.1.61). Catalysed by 2-oxoglutarate dehydrogenase E2 component (dihydrolipoamide succinyltransferase): sucB (NCTC10977_01103).
  [Dihydrolipoyllysine-residue succinyltransferase] S-succinyldihydrolipoyllysine => Succinyl-CoA + Enzyme N6-(dihydrolipoyl)lysine. Succinyl-CoA + Enzyme N6-(dihydrolipoyl)lysine <=> CoA + [Dihydrolipoyllysine-residue succinyltransferase] S-succinyldihydrolipoyllysine (R02570, EC 2.3.1.61). Catalysed by 2-oxoglutarate dehydrogenase E2 component (dihydrolipoamide succinyltransferase): sucB.

Modules complete in this genome
  Pyruvate oxidation, pyruvate => acetyl-CoA (M00307)
  Lipoic acid biosynthesis, plants and bacteria, octanoyl-ACP => dihydrolipoyl-E2/H (M00881)
